Tartrate degradation in Alsobacter soli

Class: Carbohydrate acid metabolism. Proteins placed by automatic annotation (unreviewed entries).

Sub-pathway: 2-hydroxy-3-oxosuccinate from L-tartrate
Step 1 of 1: tartrate decarboxylase (EC 4.1.1.73); tartrate dehydrogenase (EC 1.1.1.93); D-malate dehydrogenase (decarboxylating) (EC 1.1.1.83). Genes: SLNSH_02965 (A0A2T1HYK4)
  (2R,3R)-tartrate + H(+) = (R)-glycerate + CO2 [RHEA:13317]
  (2R,3R)-tartrate + NAD(+) = 2-hydroxy-3-oxosuccinate + NADH + H(+) [RHEA:15209]
  (R)-malate + NAD(+) = pyruvate + CO2 + NADH [RHEA:18365]
  (2R,3S)-tartrate + NAD(+) = 2-hydroxy-3-oxosuccinate + NADH + H(+) [RHEA:16457]
  tartrate + NAD(+) = 2-hydroxy-3-oxosuccinate + NADH + H(+) [RHEA:18853]
